LPS lipid A biosynthesis in Corynebacterium testudinoris

Class: Bacterial outer membrane biogenesis. Proteins placed by automatic annotation (unreviewed entries).

Member: glucosamine-1-phosphate N-acetyltransferase (EC 2.3.1.157); UDP-N-acetylglucosamine diphosphorylase (EC 2.7.7.23). Genes: glmU (CTEST_04170, A0A0G3H8V0)
  alpha-D-glucosamine 1-phosphate + acetyl-CoA = N-acetyl-alpha-D-glucosamine 1-phosphate + CoA + H(+) [RHEA:13725]
  N-acetyl-alpha-D-glucosamine 1-phosphate + UTP + H(+) = UDP-N-acetyl-alpha-D-glucosamine + diphosphate [RHEA:13509]
